Trehalose biosynthesis in Algoriphagus chordae

Class: Glycan biosynthesis. Proteins placed by automatic annotation (unreviewed entries).

Member: alpha,alpha-trehalose-phosphate synthase (UDP-forming) (EC 2.4.1.15). Genes: LV85_00580 (A0A2W7RQC9)
  D-glucose 6-phosphate + UDP-alpha-D-glucose = alpha,alpha-trehalose 6-phosphate + UDP + H(+) [RHEA:18889]
